L-lysine degradation via saccharopine pathway in Neptunomonas marina

Class: Amino-acid degradation. Proteins placed by automatic annotation (unreviewed entries).

Sub-pathway: glutaryl-CoA from L-lysine
Step 6 of 6: dihydrolipoyllysine-residue succinyltransferase (EC 2.3.1.61). Genes: odhB (EOE65_02695, A0A437QDT1)
  N(6)-[(R)-dihydrolipoyl]-L-lysyl-[protein] + succinyl-CoA = N(6)-[(R)-S(8)-succinyldihydrolipoyl]-L-lysyl-[protein] + CoA [RHEA:15213]
